Organism: Halobacillus halophilus DSM 2266, genome GCF_000284515.1 (Bacilli); 18 of 20 orthologous groups of one pathway present.

- PurF, Glutamine phosphoribosylpyrophosphate amidotransferase (COG0034; EC 2.4.2.14): HBHAL_RS03070 (WP_014641871.1, 470 aa)
  5-phospho-beta-D-ribosylamine + L-glutamate + diphosphate = 5-phospho-alpha-D-ribose 1-diphosphate + L-glutamine + H2O
- PurD, Phosphoribosylamine-glycine ligase (COG0151; EC 6.3.4.13): HBHAL_RS03090 (WP_014641875.1, 421 aa)
  5-phospho-beta-D-ribosylamine + glycine + ATP = N(1)-(5-phospho-beta-D-ribosyl)glycinamide + ADP + phosphate + H(+)
- PurN, Folate-dependent phosphoribosylglycinamide formyltransferase (COG0299; EC 2.1.2.2): HBHAL_RS03080 (WP_014641873.1, 192 aa)
  N(1)-(5-phospho-beta-D-ribosyl)glycinamide + (6R)-10-formyltetrahydrofolate = N(2)-formyl-N(1)-(5-phospho-beta-D-ribosyl)glycinamide + (6S)-5,6,7,8-tetrahydrofolate + H(+)
- PurT, Formate-dependent phosphoribosylglycinamide formyltransferase (COG0027; EC 2.1.2.-): HBHAL_RS07640 (WP_014642780.1, 397 aa)
- PurU, Formyltetrahydrofolate hydrolase (COG0788; EC 3.5.1.10): HBHAL_RS15525 (WP_014644412.1, 299 aa)
  (6R)-10-formyltetrahydrofolate + H2O = (6S)-5,6,7,8-tetrahydrofolate + formate + H(+)
- PurL1, Phosphoribosylformylglycinamidine (FGAM) synthase, synthetase domain (COG0046; EC 6.3.5.3): HBHAL_RS03065 (WP_014641870.1, 742 aa)
  N(2)-formyl-N(1)-(5-phospho-beta-D-ribosyl)glycinamide + L-glutamine + ATP + H2O = 2-formamido-N(1)-(5-O-phospho-beta-D-ribosyl)acetamidine + L-glutamate + ADP + phosphate + H(+)
- PurL2, Phosphoribosylformylglycinamidine (FGAM) synthase, glutamine amidotransferase domain (COG0047; EC 6.3.5.3): HBHAL_RS03060 (WP_014641869.1, 227 aa)
  N(2)-formyl-N(1)-(5-phospho-beta-D-ribosyl)glycinamide + L-glutamine + ATP + H2O = 2-formamido-N(1)-(5-O-phospho-beta-D-ribosyl)acetamidine + L-glutamate + ADP + phosphate + H(+)
- PurS, Phosphoribosylformylglycinamidine (FGAM) synthase, PurS subunit (COG1828; EC 6.3.5.3): HBHAL_RS03055 (WP_014641868.1, 81 aa)
  N(2)-formyl-N(1)-(5-phospho-beta-D-ribosyl)glycinamide + L-glutamine + ATP + H2O = 2-formamido-N(1)-(5-O-phospho-beta-D-ribosyl)acetamidine + L-glutamate + ADP + phosphate + H(+)
- PurM, Phosphoribosylaminoimidazole (AIR) synthetase (COG0150; EC 6.3.3.1): HBHAL_RS03075 (WP_014641872.1, 340 aa)
  2-formamido-N(1)-(5-O-phospho-beta-D-ribosyl)acetamidine + ATP = 5-amino-1-(5-phospho-beta-D-ribosyl)imidazole + ADP + phosphate + H(+)
- PurK, Phosphoribosylaminoimidazole carboxylase (NCAIR synthetase) (COG0026; EC 6.3.4.18): HBHAL_RS03040 (WP_014641865.1, 375 aa)
  5-amino-1-(5-phospho-beta-D-ribosyl)imidazole + hydrogencarbonate + ATP = 5-carboxyamino-1-(5-phospho-D-ribosyl)imidazole + ADP + phosphate + 2 H(+)
- PurE, Phosphoribosylcarboxyaminoimidazole (NCAIR) mutase (COG0041; EC 5.4.99.18): HBHAL_RS03035 (WP_014641864.1, 163 aa)
  5-carboxyamino-1-(5-phospho-D-ribosyl)imidazole + H(+) = 5-amino-1-(5-phospho-D-ribosyl)imidazole-4-carboxylate
- PurC, Phosphoribosylaminoimidazole-succinocarboxamide (SAICAR) synthase (COG0152; EC 6.3.2.6): HBHAL_RS03050 (WP_014641867.1, 240 aa)
  5-amino-1-(5-phospho-D-ribosyl)imidazole-4-carboxylate + L-aspartate + ATP = (2S)-2-[5-amino-1-(5-phospho-beta-D-ribosyl)imidazole-4-carboxamido]succinate + ADP + phosphate + 2 H(+)
- PurB, Adenylosuccinate lyase (COG0015; EC 4.3.2.2): HBHAL_RS03045 (WP_014641866.1, 430 aa)
  (1) N(6)-(1,2-dicarboxyethyl)-AMP = fumarate + AMP. (2) (2S)-2-[5-amino-1-(5-phospho-beta-D-ribosyl)imidazole-4-carboxamido]succinate = 5-amino-1-(5-phospho-beta-D-ribosyl)imidazole-4-carboxamide + fumarate
- PurH, Phosphoribosylaminoimidazolecarboxamide formyltransferase (AICAR transformylase) (COG0138; EC 2.1.2.3): HBHAL_RS03085 (WP_014641874.1, 509 aa)
  (6R)-10-formyltetrahydrofolate + 5-amino-1-(5-phospho-beta-D-ribosyl)imidazole-4-carboxamide = 5-formamido-1-(5-phospho-D-ribosyl)imidazole-4-carboxamide + (6S)-5,6,7,8-tetrahydrofolate
- PurA, Adenylosuccinate synthase (COG0104; EC 6.3.4.4): HBHAL_RS19950 (WP_014645342.1, 429 aa)
  IMP + L-aspartate + GTP = N(6)-(1,2-dicarboxyethyl)-AMP + GDP + phosphate + 2 H(+)
- GuaB, IMP dehydrogenase/GMP reductase (COG0516; EC 1.1.1.205): HBHAL_RS00065 (WP_014641308.1, 489 aa), HBHAL_RS09520 (WP_014643182.1, 327 aa)
  IMP + NAD(+) + H2O = XMP + NADH + H(+)
- GuaA1, GMP synthase, glutamine amidotransferase domain (COG0518; EC 6.3.5.2): HBHAL_RS03010 (WP_014641859.1, 512 aa)
  XMP + L-glutamine + ATP + H2O = GMP + L-glutamate + AMP + diphosphate + 2 H(+)
- GuaA2, GMP synthase, PP-ATPase domain/subunit (COG0519; EC 6.3.5.2): HBHAL_RS03010 (WP_014641859.1, 512 aa)
  XMP + L-glutamine + ATP + H2O = GMP + L-glutamate + AMP + diphosphate + 2 H(+)
Not found in this genome: PurP (COG1759), PurO (COG3363)

Pathway or system: Purine biosynthesis.
